Organism: Durio zibethinus
Source: MapMan bin assignment (PLAZA 5.0)

Protein (3):
Duzib093G1170, Duzib128G1598, Duzib168G0354

Tethering protein (6):
Duzib132G0746, Duzib106G0423, Duzib041G0310, Duzib114G0128, Duzib093G0688, Duzib052G0637

MapMan bin: Lipid metabolism > lipid trafficking > endoplasmic reticulum-plasma membrane lipid transfer
Identifier: 5.8.1
Parent bin: Lipid metabolism > lipid trafficking
Child terms with annotated genes: Lipid metabolism > lipid trafficking > endoplasmic reticulum-plasma membrane lipid transfer > lipid transfer protein (ORP3a) (3); Lipid metabolism > lipid trafficking > endoplasmic reticulum-plasma membrane lipid transfer > endoplasmic reticulum-plasma membrane tethering protein (SYTa/b/c) (6)
